Coenzyme F420 biosynthesis in Nocardioides perillae

Class: Cofactor biosynthesis. Proteins placed by automatic annotation (unreviewed entries).

Member: phosphoenolpyruvate guanylyltransferase (EC 2.7.7.105). Genes: fbiD (BJ989_002732, A0A7Y9ULG1)
  phosphoenolpyruvate + GTP + H(+) = enolpyruvoyl-2-diphospho-5'-guanosine + diphosphate [RHEA:30519]
